Organism: Cannabis sativa Purple Kush
Source: Csativa_pkCyc enzyme list, placed on PMN pathways by enzyme name (computationally predicted pathway/genome database)

Reactions in order:
1. chlorophyll a + 3 H+ => pheophytin a + Mg2+ (EC 4.99.1.10)
   no enzyme is linked to this step in the database
2. pheophytin a + H2O => pheophorbide a + phytol + 2 H+ (EC 3.1.1.14)
   enzyme: pheophytinase a, encoded by PK25738.1, PK26358.1, PK10007.1, PK23274.1, PK22389.1
   enzyme: Chlorophyllase, encoded by PK25016.1, PK02048.1
3. pheophorbide a + dioxygen + 2 reduced ferredoxin [iron-sulfur] cluster + 2 H+ => epoxypheophorbide a + H2O + 2 oxidized ferredoxin [iron-sulfur] cluster
   enzyme: pheophorbide a oxygenase, encoded by PK23924.1, PK14146.1, PK07323.1, PK04490.1, PK02178.1, PK08770.1, PK08712.1, PK00735.1
4. epoxypheophorbide a + H2O => red chlorophyll catabolite (spontaneous)
5. red chlorophyll catabolite + 2 reduced ferredoxin [iron-sulfur] cluster + 2 H+ => primary fluorescent chlorophyll catabolite + 2 oxidized ferredoxin [iron-sulfur] cluster (EC 1.3.7.12)
   enzyme: red chlorophyll catabolite reductase, encoded by PK09678.1, PK03838.1

Genes (17): PK25738.1, PK26358.1, PK25016.1, PK10007.1, PK02048.1, PK23274.1, PK22389.1, PK23924.1, PK14146.1, PK07323.1, PK04490.1, PK02178.1, PK08770.1, PK08712.1, PK00735.1, PK09678.1, PK03838.1

Pathway name: chlorophyll a degradation II

Identifier: PWY-6927
Pathway class: Chlorophyll a Degradation
Linked pathways: chlorophyll a -> chlorophyll cycle
Evidence in the reference record: computational

Summary (from the reference record of this pathway):
General Background Chlorophyll degradation, corresponding to the loss of green color, is an integral part of leaf senescence and fruit ripening [PMID 16113212, 15012204, 10767575, 12675736]. Chlorophyll degradation may follow one of two routes, likely depending on the physiogical context in which it occurs. This pathway, chlorophyll a degradation II, begins in the chloroplast and may be the primary route for chlorophyll degradation in senescing leaves in Arabidopsis thaliana col and other species, such as broccoli (Brassica oleracea) [PMID 19304936, 20727617]. Meanwhile, the chlorophyll a degradation I pathway may be cytosolic and may operate during fruit senescence and in response to pathogens and wounding [PMID 15598807, 18633118]. Both of these pathways appear to lead to the production of a colourless, blue-fluorescing intermediate (primary fluorescent chlorophyll catabolite or pFCC) via the formation of a red chlorophyll catabolite (RCC). Following export of pFCC from the chloroplast, the final steps of chlorophyll catabolism are species-specific and involve a diversity of modifications of pFCC before the catabolites are finally stored in the vacuole in the form of a nonfluorescent chlorophyll catabolite, or NCCs [PMID 15012204, 16448336]. NCCs share a common tetrapyrrolic skeleton with an oxygenolytically opened porphyrin macrocycle, with peripheral, species-specific modification at several side chains within different NCCs. The final conversion of modified FCCs to NCCs is a non-enzymatic reaction catalyzed by the acidic vacuolar pH. About This Pathway In this route of chlorophyll degradation, the magnesium is removed from chlorophyll a prior to the dephytylation step. The first enzyme in this pathway has not been discovered to date, but the pheophyinase (PPH) enzyme catalyzing the second reaction in Arabidopsis thaliana col has been identified and characterized [PMID 19304936]. Evidence for this alternative route was collected after it was observed that the two chlorophyllases that catalyze the first step of the chlorophyll a degradation I variant pathway are not required for chlorophyll breakdown during leaf senescence in Arabidopsis thaliana col [PMID 17996203]. It was also noted that PPH transcript levels are upregulated in senescing Arabidopsis leaves [PMID 19304936]. The next two steps, which are shared by both variant pathways, are decisive in the loss of green colour. The ring-opening of, and production of the first identifiable colourless product pFCC from pheophorbide a requires two proteins from gerontoplasts membranes and stroma. Opening of the ring through oxygenolysis of pheophorbide a is catalyzed by the membrane-localized, nonheme iron-containing monooxygenase, pheophorbide a oxygenase (PaO) which yields red bilin RCC. This compound is channeled to RCCR which further reduces it to form pFCC. Both enzymes use reduced ferredoxin as immediate electron donor [PMID 15012204].
